# LOC103327366 targets

Organism: Prunus mume
Source: PlantRegMap
Method: promoter motif matches that lie in conserved elements or pass the FunTFBS conservation filter

Targets with a functional binding site (FunTFBS) (17):
LOC103323079, LOC103324177, LOC103325001, LOC103325445, LOC103325446, LOC103329505, LOC103329690, LOC103331377, LOC103332474, LOC103335746, LOC103336183, LOC103336721, LOC103336748, LOC103339212, LOC103341325, LOC103342480, LOC107881107

Targets with a motif in a conserved element (162):
LOC103333060, LOC103335181, LOC103335910, LOC103332798, LOC103323795, LOC103340901, LOC103320988, LOC107880803, LOC107880762, LOC103334919, LOC103332229, LOC103328697, LOC103332895, LOC103323486, LOC103329892, LOC103319639, LOC103337059, LOC103324693, LOC103323138, LOC103333108, LOC103340805, LOC103338617, LOC103341049, LOC103322364, LOC103337008,
psbC, LOC107881580, LOC103344668, LOC103329788, LOC103319730, LOC103343219, LOC103324509, LOC103322191, LOC103337137, LOC103338474, LOC103329619, LOC103322258, LOC103334790, LOC107880535, LOC103338471, LOC103322637, LOC103337768, LOC103328939, LOC103323937, LOC103324343, LOC103332830, LOC103340181, LOC103332458, LOC103319704, LOC107880555,
LOC103326066, LOC103338745, LOC103321129, LOC103321407, LOC103329662, LOC103324782, LOC103323103, LOC103320279, TRNAF-GAA, LOC103337317, LOC103319744, LOC103323390, LOC103325840, LOC103337697, TRNAD-GUC, LOC103339759, LOC103338227, LOC103322430, LOC103339601, LOC103330672, LOC103339497, LOC107880937, LOC103341075, LOC103339280, LOC103340057,
LOC103335237, LOC103339141, LOC103322031, LOC103323345, LOC103324064, LOC103333397, LOC103324566, LOC103319242, LOC103329222, LOC107881918, LOC103339287, LOC103320941, LOC103337163, LOC103340292, LOC103327741, LOC103321189, LOC103329734, LOC103332336, LOC103321908, LOC103320136, LOC103335883, LOC103329221, LOC103333150, LOC103341276, LOC103339528,
LOC107880548, LOC103330537, LOC103340443, LOC107880498, LOC103337110, LOC103336947, LOC103338316, LOC103322863, LOC103339692, LOC107881948, LOC103322064, LOC103333643, LOC103319855, LOC103339833, LOC103339597, LOC103327677, LOC107881446, LOC103339159, LOC103335502, LOC107880342, LOC103333386, LOC107880148, LOC103337619, LOC103321690, LOC103335339,
LOC103323275, LOC103338496, LOC103335616, LOC103319023, LOC103321757, LOC103342090, LOC103325345, LOC103321572, LOC103337203, LOC103340077, LOC103318585, LOC103330474, LOC103320099, LOC103335540, LOC103336984, LOC103343375, LOC103344496, LOC103339504, LOC103323925, LOC103329968, LOC103329484, LOC103330391, LOC103320916, LOC103326624, LOC103339544,
LOC103340985, LOC103334225, LOC103322251, LOC103343686, LOC103323408, LOC103324892, LOC103343865, LOC103342114, LOC103324598, LOC107880290, LOC103321272, LOC103339989

Product: NAC domain-containing protein 54
